AGORA2 Helicobacter pylori 26695: CoA synthesis
Organism: Helicobacter pylori 26695
11 reactions and 9 genes.
Reactions are grouped by the subsystem they have in other AGORA2 strains.

reaction | equation | compartment | EC | gene rule | PMID
acyl-carrier protein synthase | apoprotein + CoA → acyl carrier protein + H+ + adenosine 3,5-bismonophosphate(4-) | cytoplasm | 2.7.8.7 | 85962.8.peg.840 | -
3-methyl-2-oxobutanoate hydroxymethyltransferase | 3-methyl-2-oxobutanoate + H2O + 5,10-Methylenetetrahydrofolate → 2-Dehydropantoate + 5,6,7,8-Tetrahydrofolate | cytoplasm | 2.1.2.11 | 85962.8.1107.peg | -
2 dehydropantoate 2 reductase | 2-Dehydropantoate + H+ + NADPH ⇌ NADP+ + (R)-Pantoate | cytoplasm | 1.1.1.169 | 85962.8.peg.344 | -
pantothenate synthase | beta-alanine + ATP + (R)-Pantoate → AMP + H+ + (R)-Pantothenate + Diphosphate | cytoplasm | 6.3.2.1 | 85962.8.6.peg | -
Pantothenate Kinase | ATP + (R)-Pantothenate → D-4-Phosphopantothenate + ADP + H+ | cytoplasm | 2.7.1.33 | 85962.8.894_9.peg | -
Phosphopantothenate-Cysteine Ligase | D-4-Phosphopantothenate + ATP + L-cysteine → N-((R)-4-Phosphopantothenoyl)-L-cysteine + AMP + H+ + Diphosphate | cytoplasm | 6.3.2.-, 6.3.2.5 | 85962.8.peg.875 | -
Phosphopantothenoylcysteine Decarboxylase | N-((R)-4-Phosphopantothenoyl)-L-cysteine + H+ → CO2 + Pantetheine 4-phosphate | cytoplasm | 4.1.1.36 | 85962.8.875.peg | -
Phosphopantetheine Adenylyltransferase (Ec 2.7.7.3) | ATP + H+ + Pantetheine 4-phosphate → Dephospho-CoA + Diphosphate | cytoplasm | - | 85962.8.1549_15.peg | -
Dephospho Coenzyme A Kinase | ATP + Dephospho-CoA → ADP + CoA + H+ | cytoplasm | 2.7.1.24 | 85962.8.865_12.peg | -
ATP:Pantothenate 4-Phosphotransferase | ATP + pantetheine ⇌ ADP + H+ + Pantetheine 4-phosphate | cytoplasm | 2.7.1.33 | 85962.8.894_9.peg | -
(R)-4-Phosphopantothenate:L-Cysteine Ligase Ec:6.3.2.5 | D-4-Phosphopantothenate + CTP + L-cysteine → N-((R)-4-Phosphopantothenoyl)-L-cysteine + CMP + H+ + Diphosphate | cytoplasm | 6.3.2.5 | 85962.8.875.peg | -

Genes: 85962.8.peg.840, 85962.8.865_12.peg, 85962.8.peg.344, 85962.8.1107.peg, 85962.8.6.peg, 85962.8.894_9.peg, 85962.8.875.peg, 85962.8.peg.875, 85962.8.1549_15.peg